XMP biosynthesis via salvage pathway in Pseudorhodoplanes sinuspersici

Class: Purine metabolism. Proteins placed by automatic annotation (unreviewed entries).

Sub-pathway: XMP from xanthine
Step 1 of 1: xanthine phosphoribosyltransferase (EC 2.4.2.22); hypoxanthine phosphoribosyltransferase (EC 2.4.2.8). Genes: gpt (CAK95_20615, A0A1W7A0F9)
  XMP + diphosphate = xanthine + 5-phospho-alpha-D-ribose 1-diphosphate [RHEA:10800]
  GMP + diphosphate = guanine + 5-phospho-alpha-D-ribose 1-diphosphate [RHEA:25424]
  IMP + diphosphate = hypoxanthine + 5-phospho-alpha-D-ribose 1-diphosphate [RHEA:17973]
